Siroheme biosynthesis in Zobellella endophytica

Class: Porphyrin-containing compound metabolism. Proteins placed by automatic annotation (unreviewed entries).

Sub-pathway: precorrin-2 from uroporphyrinogen III
Step 1 of 1: uroporphyrinogen-III C-methyltransferase (EC 2.1.1.107); sirohydrochlorin ferrochelatase (EC 4.99.1.4); precorrin-2 dehydrogenase (EC 1.3.1.76). Genes: cobA (C7H85_17455, A0A2P7QWS1)
  uroporphyrinogen III + 2 S-adenosyl-L-methionine = precorrin-2 + 2 S-adenosyl-L-homocysteine + H(+) [RHEA:32459]
  siroheme + 2 H(+) = sirohydrochlorin + Fe(2+) [RHEA:24360]
  precorrin-2 + NAD(+) = sirohydrochlorin + NADH + 2 H(+) [RHEA:15613]

Not placed at a step:
Other members. Genes: cobA (C7H85_18310, A0A2P7QTY1)
